Organism: Subtercola boreus. Proteins placed by automatic annotation (unreviewed entries).

Other members. Genes: B7R54_04025 (A0A3E0VG10)

Pathway: methylamine degradation (one-carbon metabolism) in Subtercola boreus.
